Naphthalene degradation in Staphylococcus haemolyticus R1P1
Subsystem of AGORA2 Staphylococcus haemolyticus R1P1, a genome-scale metabolic model of Staphylococcus haemolyticus R1P1, version 2.01. It holds 3 reactions and 1 gene.

- 4-Hydroxymethylsalicylate + 2 H+ + NADH + O2 => 4-Hydroxymethylcatechol + CO2 + H2O + NAD+ in the cytosol. salicylate,NADH:oxygen oxidoreductase (EC 1.14.13.1), encoded by O5S_RS0107345.
- 2 H+ + m-Cresotic acid + NADH + O2 => 4-Methylcatechol + CO2 + H2O + NAD+ in the cytosol. salicylate,NADH:oxygen oxidoreductase (EC 1.14.13.1), encoded by O5S_RS0107345.
- 3-Methylsalicylate + 2 H+ + NADH + O2 => 3-Methylcatechol + CO2 + H2O + NAD+ in the cytosol. salicylate,NADH:oxygen oxidoreductase (EC 1.14.13.1), encoded by O5S_RS0107345.